Butanoate metabolism in Desulfotomaculum nigrificans CO 1 SRB
Subsystem of EMBL GEMs Desulfotomaculum nigrificans CO 1 SRB, a genome-scale metabolic model of Desulfotomaculum nigrificans CO 1 SRB. It holds 3 reactions and 2 genes.
The model file names no subsystems; reactions are grouped by the subsystem or pathway that their identifiers have in BiGG, VMH, KEGG or MetaCyc, so a group may be only a fragment of its pathway.

1. Butyrate kinase (BUTKr), EC 2.7.2.7
   ATP + Butyrate (n-C4:0) => ADP + Butanoyl phosphate  (cytosol)
   Genes: WP_013809961.1

2. Phosphate butyryltransferase (PBUTT), EC 2.3.1.19
   Butanoyl-CoA + Phosphate <=> CoA + Butanoyl phosphate  (cytosol)
   Genes: WP_013809960.1

3. HCO3 equilibration reaction (HCO3E), EC 4.2.1.1
   CO2 + H2O <=> H+ + Bicarbonate  (cytosol)
   Genes: none (spontaneous)